TRNA-queuosine biosynthesis in Leeuwenhoekiella polynyae

Class: tRNA modification. Proteins placed by automatic annotation (unreviewed entries).

Member: tRNA-guanosine(34) preQ1 transglycosylase (EC 2.4.2.29). Genes: tgt (DSM02_564, A0A4V1KRY8)
  7-aminomethyl-7-carbaguanine + guanosine(34) in tRNA = 7-aminomethyl-7-carbaguanosine(34) in tRNA + guanine [RHEA:24104]
Member: S-adenosylmethionine:tRNA ribosyltransferase-isomerase (EC 2.4.99.17). Genes: queA (DSM02_1327, A0A4Q0PFQ8)
  7-aminomethyl-7-carbaguanosine(34) in tRNA + S-adenosyl-L-methionine = epoxyqueuosine(34) in tRNA + adenine + L-methionine + 2 H(+) [RHEA:32155]
Member: epoxyqueuosine reductase (EC 1.17.99.6). Genes: queG (DSM02_2986, A0A4Q0P1N9)
  epoxyqueuosine(34) in tRNA + AH2 = queuosine(34) in tRNA + A + H2O [RHEA:32159]
